Organism: Microbacterium hatanonis. Proteins placed by automatic annotation (unreviewed entries).

Sub-pathway: UMP from uracil
Step 1 of 1: uracil phosphoribosyltransferase (EC 2.4.2.9). Genes: upp (FVP77_00560, A0A5C8HZ70)
  UMP + diphosphate = 5-phospho-alpha-D-ribose 1-diphosphate + uracil [RHEA:13017]

Pathway: UMP biosynthesis via salvage pathway (pyrimidine metabolism) in Microbacterium hatanonis.
